Phosphotransferase system (PTS) - Candidatus Fermentithermobacillus carboniphilus
KEGG pathway fcz02060
Organism: Candidatus Fermentithermobacillus carboniphilus (Prokaryotes > Bacteria > other Bacillota > Fermentithermobacillus)
Projected from a reference pathway through KEGG orthologs, so not all of it need apply to this organism.
Only part of this genome's gene assignments is listed here.
Class: Environmental Information Processing > Membrane transport

The phosphoenolpyruvate (PEP)-dependent phosphotransferase system (PTS) is a major mechanism used by bacteria for uptake of carbohydrates, particularly hexoses, hexitols, and disaccharides, where the source of energy is from PEP. The PTS consists of two general components, enzyme I (EI) and histidine phosphocarrier protein (HPr), and of membrane-bound sugar specific permeases (enzymes II). Each enzyme II (EII) complex consists of one or two hydrophobic integral membrane domains (domains C and D) and two hydrophilic domains (domains A and B). EII complexes may exist as distinct proteins or as a single multidomain protein. The PTS catalyzes the uptake of carbohydrates and their conversion into their respective phosphoesters during transport. There are four successive phosphoryl transfers in the PTS. Initial autophosphorylation of EI, using PEP as a substrate, is followed by transfer of the phosphoryl group from EI to HPr. EIIA catalyzes the self-phosphoryl transfer from HPr after which the phosphoryl group is transferred to histidine or cysteine residues of EIIB. The sugar is transported through the membrane-bound EIIC and is phosphorylated by the appropriate sugar-specific EIIB.

## Interactions and regulation (reference wiring, genes placed by orthology)
- Key: -> activation, -| inhibition, => induced expression, =| repressed expression, --- binding, -+- dissociation, ..> indirect effect, -/- lost interaction, ... state change.
- D-Mannose is linked to IMF26_04810 [manZ] (relation type not given)
- IMF26_04810 [manZ] is linked to D-Mannose 6-phosphate (relation type not given)
- Galactitol is linked to IMF26_02480 [gatC] (relation type not given)
- IMF26_02480 [gatC] is linked to Galactitol 1-phosphate (relation type not given)
- 2-Amino-2-deoxy-D-gluconate is linked to the complex of IMF26_09085 [dgaB] + IMF26_09080 [dgaA] + IMF26_09095 [dgaD] (relation type not given)
- The complex of IMF26_09085 [dgaB] + IMF26_09080 [dgaA] + IMF26_09095 [dgaD] is linked to D-Glucosaminate-6-phosphate (relation type not given)

## Genes
- IMF26_02480: PTS galactitol transporter subunit IIC [K02775]
- IMF26_04810: PTS system mannose/fructose/sorbose family transporter subunit IID [K02796]
- ptsP (IMF26_09070): phosphoenolpyruvate-protein phosphotransferase (PTS system enzyme I) [K08483; EC 2.7.3.9]
- IMF26_09080: PTS sugar transporter subunit IIA [K17464; EC 2.7.1.203]
- IMF26_09085: PTS sugar transporter subunit IIB [K17465; EC 2.7.1.203]
- IMF26_09095: PTS system mannose/fructose/sorbose family transporter subunit IID [K17467]
